MapMan bin: DNA damage response > DNA repair polymerase activities > DNA polymerase kappa (POLK)
Species: Olea europaea
Database: MapMan bin assignment (PLAZA 5.0)
Identifier: 14.2.3
Parent bin: DNA damage response > DNA repair polymerase activities

Genes assigned to this bin (1):
- Oeu013792.1
